Protein translocation > nucleus > nucleocytoplasmic transport
Glycine max, MapMan bin assignment (PLAZA 5.0)

Identifier: 23.5.1
Parent bin: Protein translocation > nucleus
Child terms with annotated genes: Protein translocation > nucleus > nucleocytoplasmic transport > nuclear pore complex (NPC) (55); Protein translocation > nucleus > nucleocytoplasmic transport > cargo receptor activities (62); Protein translocation > nucleus > nucleocytoplasmic transport > GTPase (Ran) (7); Protein translocation > nucleus > nucleocytoplasmic transport > Ran-activating protein (Ran-GAP) (4); Protein translocation > nucleus > nucleocytoplasmic transport > Ran-activation accessory protein (RanBP1) (3); Protein translocation > nucleus > nucleocytoplasmic transport > RanGDP-specific nuclear import factor (NTF2) (4)

Protein translocation > nucleus > nucleocytoplasmic transport > nuclear pore complex (NPC) (55):
Glyma.11G098551, Glyma.18G028233, LOC100527204, LOC100776992, LOC100777616, LOC100777660, LOC100778001, LOC100778776, LOC100779024, LOC100780148, LOC100780721, LOC100780788, LOC100781306, LOC100781711, LOC100782777, LOC100782831, LOC100783752, LOC100785741, LOC100786534, LOC100786552, LOC100788022, LOC100789177, LOC100790851, LOC100790967, LOC100791608,
LOC100791857, LOC100793167, LOC100794048, LOC100794352, LOC100795073, LOC100796560, LOC100796588, LOC100797030, LOC100797325, LOC100798527, LOC100800150, LOC100801853, LOC100803005, LOC100803145, LOC100803385, LOC100803645, LOC100804833, LOC100805204, LOC100806289, LOC100806517, LOC100807578, LOC100808599, LOC100811882, LOC100812825, LOC100814339,
LOC100815527, LOC100816316, LOC100817671, LOC100818785, LOC100819240

Protein translocation > nucleus > nucleocytoplasmic transport > cargo receptor activities (62):
Glyma.03G230700, Glyma.04G122150, Glyma.10G105100, Glyma.16G097102, Glyma.16G097152, Glyma.18G178100, LOC100775604, LOC100780020, LOC100780183, LOC100780430, LOC100780767, LOC100782006, LOC100782992, LOC100783023, LOC100783433, LOC100785130, LOC100785151, LOC100785398, LOC100786446, LOC100786647, LOC100787600, LOC100787912, LOC100789135, LOC100789688, LOC100790154,
LOC100790207, LOC100791060, LOC100792702, LOC100792804, LOC100792825, LOC100792837, LOC100793195, LOC100793734, LOC100795105, LOC100795772, LOC100797267, LOC100797431, LOC100798125, LOC100798786, LOC100800596, LOC100801426, LOC100802384, LOC100802578, LOC100803866, LOC100804346, LOC100804486, LOC100805445, LOC100805849, LOC100806017, LOC100806288,
LOC100807264, LOC100808498, LOC100808691, LOC100809471, LOC100812358, LOC100813320, LOC100813443, LOC100813996, LOC100815107, LOC100818831, LOC102660346, LOC102668055

Protein translocation > nucleus > nucleocytoplasmic transport > GTPase (Ran) (7):
- LOC100500437 (RAN GTPase 3)
- LOC100305680 (uncharacterized LOC100305680)
- LOC100813605 (GTP-binding nuclear protein Ran-3)
- LOC100775298 (GTP-binding nuclear protein Ran-1-like)
- LOC100801379 (GTP-binding nuclear protein Ran-3)
- LOC100813067 (GTP-binding nuclear protein Ran-3)
- LOC100814146 (GTP-binding nuclear protein Ran-3)

Protein translocation > nucleus > nucleocytoplasmic transport > Ran-activating protein (Ran-GAP) (4):
- LOC100785942 (RAN GTPase-activating protein 2)
- LOC100795339 (RAN GTPase-activating protein 2)
- LOC100796487 (RAN GTPase-activating protein 1)
- LOC100819800 (RAN GTPase-activating protein 1)

Protein translocation > nucleus > nucleocytoplasmic transport > Ran-activation accessory protein (RanBP1) (3):
- LOC100781537 (ran-binding protein 1 homolog b)
- LOC100788910 (ran-binding protein 1 homolog b)
- LOC100798469 (ran-binding protein 1 homolog b)

Protein translocation > nucleus > nucleocytoplasmic transport > RanGDP-specific nuclear import factor (NTF2) (4):
Glyma.18G005300 LOC100500395 LOC100777334 LOC100802075
